Alanine and Aspartate Metabolism in Turicella otitidis ATCC 51513
Subsystem of EMBL GEMs Turicella otitidis ATCC 51513, a genome-scale metabolic model of Turicella otitidis ATCC 51513. It holds 5 reactions and 6 genes.
The model file names no subsystems; reactions are grouped by the subsystem or pathway that their identifiers have in BiGG, VMH, KEGG or MetaCyc, so a group may be only a fragment of its pathway.

- L-Alanine ⇌ D-Alanine in the cytosol. Alanine racemase (EC 5.1.1.1), encoded by WP_004601396.1.
- L-Asparagine + H2O → L-Aspartate + Ammonium in the cytosol. L-asparaginase (EC 3.5.1.38), encoded by WP_004600133.1.
- L-Aspartate + ATP + L-Glutamine + H2O → AMP + L-Asparagine + L-Glutamate + H+ + Diphosphate in the cytosol. Asparagine synthase (glutamine-hydrolysing) (EC 6.3.5.4), encoded by WP_004600175.1.
- 2-Oxoglutarate + L-Aspartate ⇌ L-Glutamate + Oxaloacetate in the cytosol. Aspartate transaminase (EC 2.6.1.1), encoded by WP_004600865.1 or WP_004601310.1.
- L-Aspartate → Fumarate + Ammonium in the cytosol. L-aspartase (EC 4.3.1.1), encoded by WP_004600554.1.